MapMan bin: Cytoskeleton organisation > microtubular network > microtubule dynamics > microtubule growth pause state regulator (SPR2)
Species: Magnolia biondii
Database: MapMan bin assignment (PLAZA 5.0)
Identifier: 20.1.5.3
Parent bin: Cytoskeleton organisation > microtubular network > microtubule dynamics

Genes assigned to this bin (1):
- MBI02_g28335_MAGBIO
